A KEGG organism pathway
Organism: Streptomyces cyanogenus (Prokaryotes > Bacteria > Actinomycetota > Streptomyces)
The steps and any description are KEGG's general ones. This genome's genes are matched to them by orthology.

Reactions
- UDP-glucose => UDP-glucuronate. UDP-glucose + H2O + 2 NAD+ <=> UDP-glucuronate + 2 NADH + 2 H+ (R00286, EC 1.1.1.22). Catalysed by UDPglucose 6-dehydrogenase: tuaD (S1361_01980), ywqF2 (S1361_16410).
- D-Glucuronolactone <=> D-Glucarate. D-Glucuronolactone + NAD+ + 2 H2O <=> D-Glucarate + NADH + H+ (R02957, EC 1.2.1.3). Catalysed by aldehyde dehydrogenase (NAD+): ald1 (S1361_01585), alkH (S1361_03365), S1361_09435, geoB1 (S1361_12840), yfmT (S1361_21955), aldA (S1361_24525).
- D-Glucarate <=> 5-Dehydro-4-deoxy-D-glucarate. D-Glucarate <=> 5-Dehydro-4-deoxy-D-glucarate + H2O (R02752, EC 4.2.1.40). Catalysed by glucarate dehydratase: gudD (S1361_13925).
- 5-Dehydro-4-deoxy-D-glucarate <=> 2,5-Dioxopentanoate. 5-Dehydro-4-deoxy-D-glucarate <=> 2,5-Dioxopentanoate + H2O + CO2 (R02279, EC 4.2.1.41). Catalysed by 5-dehydro-4-deoxyglucarate dehydratase: S1361_10365.
- 2,5-Dioxopentanoate <=> 2-Oxoglutarate. 2,5-Dioxopentanoate + NADP+ + H2O <=> 2-Oxoglutarate + NADPH + H+ (R00264, EC 1.2.1.3). Catalysed by aldehyde dehydrogenase (NAD+): ald1, alkH, S1361_09435, geoB1, yfmT, aldA.
- D-Glucarate <=> 2-Dehydro-3-deoxy-D-glucarate. D-Glucarate <=> 2-Dehydro-3-deoxy-D-glucarate + H2O (R08056, EC 4.2.1.40). Catalysed by glucarate dehydratase: gudD.
- D-Galacturonate => D-Galactaro-1,5-lactone. D-Galacturonate + NAD+ <=> D-Galactaro-1,5-lactone + NADH + H+ (R10841, EC 1.1.1.203). Catalysed by uronate dehydrogenase: S1361_10370.

Name of this pathway: Ascorbate and aldarate metabolism - Streptomyces cyanogenus
KEGG pathway scyg00053
Class: Metabolism > Carbohydrate metabolism
